Organism: Mus musculus (translated from human by orthology)
Modification: phosphorylation
Evidence: text mining, prediction, high-throughput screens or automatic expansion of pathway diagrams; not curated as such by hand; the effect may be indirect

Proteins and sites reported downstream:
1. Ar: Ser217 [REACH; PMID 27835608]
2. Dnm1l: Ser643 [REACH; PMID 29452639]
3. [this protein]: Ser163 [REACH, RLIMS-P, Sparser; PMID 12138399, 22975685, 27591897]; Ser183 [Sparser; PMID 12138399]; Ser189 [REACH; PMID 22975685]; Ser258 [REACH; PMID 19929178]
4. Rb1: Ser800 [REACH; PMID 28615518]; Ser804 [REACH; PMID 28615518]
5. Tp53: Ser18 [BEL-Large-Corpus, REACH; PMID 17371838, 27888811, 33505918]; Ser23 [REACH; PMID 22649771]
6. Trp53: Ser18 [BEL-Large-Corpus, REACH; PMID 17371838, 27888811, 33505918]

Upstream protein: Mdm2
Protein name: E3 ubiquitin-protein ligase Mdm2